Organism: Acinetobacter pseudolwoffii. Proteins placed by automatic annotation (unreviewed entries).

Member: molybdopterin synthase (EC 2.8.1.12). Genes: F906_01216 (N9KQ20)
  2 [molybdopterin-synthase sulfur-carrier protein]-C-terminal-Gly-aminoethanethioate + cyclic pyranopterin phosphate + H2O = molybdopterin + 2 [molybdopterin-synthase sulfur-carrier protein]-C-terminal Gly-Gly + 2 H(+) [RHEA:26333]
Member: molybdopterin molybdotransferase (EC 2.10.1.1). Genes: F906_01218 (N9M765)
  adenylyl-molybdopterin + molybdate = Mo-molybdopterin + AMP + H(+) [RHEA:35047]
Member: GTP 3',8-cyclase (EC 4.1.99.22). Genes: moaA (F906_01214, N9LZE5)
  GTP + AH2 + S-adenosyl-L-methionine = (8S)-3',8-cyclo-7,8-dihydroguanosine 5'-triphosphate + 5'-deoxyadenosine + L-methionine + A + H(+) [RHEA:49576]
Other members. Genes: F906_01217 (N9KQE2)

Pathway: molybdopterin biosynthesis (cofactor biosynthesis) in Acinetobacter pseudolwoffii.
